L-proline degradation into L-glutamate in Pseudochrobactrum saccharolyticum

Class: Amino-acid degradation. Proteins placed by automatic annotation (unreviewed entries).

Sub-pathway: L-glutamate from L-proline
Step 2 of 2: L-glutamate gamma-semialdehyde dehydrogenase (EC 1.2.1.88); proline dehydrogenase (EC 1.5.5.2). Genes: HNQ68_002330 (A0A7W8ENS0)
  L-glutamate 5-semialdehyde + NAD(+) + H2O = L-glutamate + NADH + 2 H(+) [RHEA:30235]
  L-proline + a quinone = (S)-1-pyrroline-5-carboxylate + a quinol + H(+) [RHEA:23784]
